Organism: Kitasatospora acidiphila. Proteins placed by automatic annotation (unreviewed entries).

Sub-pathway: pyridoxal 5'-phosphate from pyridoxine 5'-phosphate
Step 1 of 1: pyridoxal 5'-phosphate synthase (EC 1.4.3.5). Genes: pdxH (E6W39_18360, A0A540WEG6)
  pyridoxine 5'-phosphate + O2 = pyridoxal 5'-phosphate + H2O2 [RHEA:15149]
  pyridoxamine 5'-phosphate + O2 + H2O = pyridoxal 5'-phosphate + H2O2 + NH4(+) [RHEA:15817]

Pathway: pyridoxal 5'-phosphate salvage (cofactor metabolism) in Kitasatospora acidiphila.
